Solute transport > carrier-mediated transport > APC superfamily > potassium cation transporter (HAK/KUP/KT)
Manihot esculenta, MapMan bin assignment (MapMan store resource 540)

Identifier: 24.2.3.11
Parent bin: Solute transport > carrier-mediated transport > APC superfamily

Genes assigned to this bin (22):
LOC110629084 LOC110629765 LOC110612384 manes.s048100 LOC110609665 LOC110628268 LOC110605167 LOC110616764 LOC110611829 LOC110617258 LOC122723891 LOC110619338 LOC110613569 LOC110611697 LOC110619070 LOC110624926 LOC110626386 LOC110604746 manes.s048000 LOC110614792 LOC110631093 LOC110622594
